# Cell wall organisation > pectin > modification and degradation > polygalacturonase activities

Organism: Chenopodium quinoa
Source: MapMan bin assignment (MapMan store resource 546)

Cell wall organisation > pectin > modification and degradation > polygalacturonase activities > polygalacturonase (QRT3) (5):
aur62036999-ra, aur62007428-ra, aur62006219-ra, aur62010961-ra, aur62021471-ra

Cell wall organisation > pectin > modification and degradation > polygalacturonase activities > polygalacturonase (PGX1) (1):
aur62005425-ra

Cell wall organisation > pectin > modification and degradation > polygalacturonase activities > regulatory protein of polygalacturonase activity (4):
- aur62005380-ra
- aur62008224-ra
- aur62014042-ra
- aur62030979-ra

Identifier: 21.3.5.1
Parent bin: Cell wall organisation > pectin > modification and degradation
Child terms with annotated genes: Cell wall organisation > pectin > modification and degradation > polygalacturonase activities > polygalacturonase (QRT3) (5); Cell wall organisation > pectin > modification and degradation > polygalacturonase activities > polygalacturonase (PGX1) (1); Cell wall organisation > pectin > modification and degradation > polygalacturonase activities > regulatory protein of polygalacturonase activity (4)
